Organism: Rubrobacter taiwanensis. Proteins placed by automatic annotation (unreviewed entries).

Sub-pathway: (S)-malate from isocitrate
Step 2 of 2: malate synthase (EC 2.3.3.9). Genes: aceB (E0L93_10865, A0A4R1BG91)
  glyoxylate + acetyl-CoA + H2O = (S)-malate + CoA + H(+) [RHEA:18181]

Pathway: glyoxylate cycle (carbohydrate metabolism) in Rubrobacter taiwanensis.
